Organism: Oryza sativa Japonica Group
Source: MapMan bin assignment (MapMan store resource 541)

Genes assigned to this bin (2):
- LOC4337881 (dihydrolipoyl dehydrogenase, mitochondrial)
- LOC4326980 (dihydrolipoyl dehydrogenase 1, mitochondrial)

MapMan bin: Photosynthesis > photorespiration > glycine decarboxylase complex > dihydrolipoyl dehydrogenase component L-protein
Identifier: 1.3.4.3
Parent bin: Photosynthesis > photorespiration > glycine decarboxylase complex
